# Cell cycle organisation > mitosis and meiosis > meiotic recombination > meiotic initiation > chromosome axis protein (ASY4)

Organism: Populus trichocarpa
Source: MapMan bin assignment (PLAZA 5.0)

Genes assigned to this bin (2):
- LOC7477409 (uncharacterized LOC7477409)
- LOC18103017 (uncharacterized LOC18103017)

Identifier: 13.3.5.1.6
Parent bin: Cell cycle organisation > mitosis and meiosis > meiotic recombination > meiotic initiation
